MapMan bin: Lipid metabolism > glycerolipid synthesis > triacylglycerols > diacylglycerol O-acyltransferase
Species: Cyanidioschyzon merolae
Database: MapMan bin assignment (Mercator4 X4, Ensembl Plants 39)
Identifier: 5.2.9.1
Parent bin: Lipid metabolism > glycerolipid synthesis > triacylglycerols

Genes assigned to this bin (2):
- CYME_CME100C (acyl-coenzyme A:cholesterol acyltransferase; ACAT)
- CYME_CMQ199C (diacyl-glycerol acyltransferase)
